Galactose metabolism in Capnocytophaga endodontalis

Class: Carbohydrate metabolism. Proteins placed by automatic annotation (unreviewed entries).

Member: galactokinase (EC 2.7.1.6). Genes: galK (CBG49_12000, A0A1Z4BR84)
  alpha-D-galactose + ATP = alpha-D-galactose 1-phosphate + ADP + H(+) [RHEA:13553]
Member: UDP-glucose--hexose-1-phosphate uridylyltransferase (EC 2.7.7.12). Genes: galT (CBG49_12010, A0A1Z4BR13)
  alpha-D-galactose 1-phosphate + UDP-alpha-D-glucose = alpha-D-glucose 1-phosphate + UDP-alpha-D-galactose [RHEA:13989]
Member: UDP-glucose 4-epimerase (EC 5.1.3.2). Genes: galE (CBG49_02355, A0A1Z4BT86)
  UDP-alpha-D-glucose = UDP-alpha-D-galactose [RHEA:22168]
